Pathway: D-Amino acid metabolism - Cellulosimicrobium protaetiae
KEGG pathway cprt00470
Organism: Cellulosimicrobium protaetiae (Prokaryotes > Bacteria > Actinomycetota > Cellulosimicrobium)
Genes are placed on KEGG's reference pathway by orthology. The organism may not use every step.
Class: Metabolism > Metabolism of other amino acids

Reactions
L-Alanine <=> D-Alanine (R00401, EC 5.1.1.1). Catalysed by alanine racemase: alr (FIC82_016475).
D-Alanine => D-Alanyl-D-alanine. ATP + 2 D-Alanine <=> ADP + Orthophosphate + D-Alanyl-D-alanine (R01150, EC 6.3.2.4). Catalysed by D-alanine-D-alanine ligase: FIC82_002225, FIC82_009175.
L-Aspartate <=> D-Aspartate (R00491, EC 5.1.1.13). Catalysed by aspartate racemase: FIC82_012655.
D-Glutamine => D-Glutamate. D-Glutamine + H2O <=> D-Glutamate + Ammonia (R01579, EC 3.5.1.2). Catalysed by glutaminase: glsA (FIC82_001505); phosphoribosylformylglycinamidine synthase subunit PurQ / glutaminase: purQ (FIC82_018985).
D-Glutamate => UDP-N-acetylmuramoyl-L-alanyl-D-glutamate. ATP + UDP-N-acetylmuramoyl-L-alanine + D-Glutamate <=> ADP + Orthophosphate + UDP-N-acetylmuramoyl-L-alanyl-D-glutamate (R02783, EC 6.3.2.9). Catalysed by UDP-N-acetylmuramoylalanine--D-glutamate ligase: FIC82_013365.
L-Glutamate <=> D-Glutamate (R00260, EC 5.1.1.3). Catalysed by glutamate racemase: FIC82_014645.
D-Phenylalanine => Phenylpyruvate. D-Phenylalanine + H2O + Quinone <=> Phenylpyruvate + Ammonia + Hydroquinone (R01374, EC 1.4.5.1). Catalysed by D-amino-acid dehydrogenase: FIC82_001220.
LL-2,6-Diaminoheptanedioate <=> meso-2,6-Diaminoheptanedioate (R02735, EC 5.1.1.7). Catalysed by diaminopimelate epimerase: FIC82_013525.
meso-2,6-Diaminoheptanedioate => L-Lysine. meso-2,6-Diaminoheptanedioate <=> L-Lysine + CO2 (R00451, EC 4.1.1.20). Catalysed by diaminopimelate decarboxylase: FIC82_001595, lysA (FIC82_008100).

Compounds on the reference map, across all species
Pyruvate; L-Glutamate; 2-Oxoglutarate; Oxaloacetate; Glycine; L-Alanine; L-Lysine; L-Aspartate; L-Arginine; L-Glutamine; L-Serine; L-Methionine; L-Ornithine; L-Phenylalanine; Acetaldehyde; L-Cysteine; D-Alanine; Putrescine; L-Histidine; L-Proline; Phenylpyruvate; L-Threonine; D-Glutamate; D-Aspartate; 5-Aminopentanoate; 2,5-Dioxopentanoate; D-Ornithine; N-Acetyl-L-glutamate; LL-2,6-Diaminoheptanedioate; meso-2,6-Diaminoheptanedioate; UDP-N-acetylmuramoyl-L-alanyl-D-glutamate; D-Lysine; D-Serine; D-Proline; D-Arginine; D-Cysteine; D-Glutamine; D-Threonine; D-Methionine; D-Alanyl-D-alanine; 5-Amino-2-oxopentanoic acid; Hydroxyproline; 4-Methylthio-2-oxobutanoic acid; Bacitracin; Cadaverine; D-Lombricine; 5-Oxo-D-proline; D-Phenylalanine; N-Phospho-D-lombricine; 6-Amino-2-oxohexanoate; 2-Amino-4-oxopentanoic acid; cis-4-Hydroxy-D-proline; 1-Pyrroline-2-carboxylate; 5-Guanidino-2-oxopentanoate; 5-D-Glutamyl-D-glutamyl-peptide; (2R,4S)-2,4-Diaminopentanoate; O-D-Alanyl-poly(ribitol phosphate); 1-Pyrroline-4-hydroxy-2-carboxylate; D-Alanyl-alanyl-poly(glycerolphosphate); (2R,5S)-2,5-Diaminohexanoate; N-Acetyl-D-phenylalanine; 2-Amino-5-oxohexanoate; Linatine; 2-Oxo-4-hydroxy-5-aminovalerate; Pyrrole-2-carboxylate; D-Histidine; Staphylopine; (2S)-2-Amino-4-{[(1R)-1-carboxy-2-(1H-imidazol-4-yl)ethyl]amino}butanoate; N-Acetyl-D-glutamate

Related pathways
Glycolysis / Gluconeogenesis; Citrate cycle (TCA cycle); Alanine, aspartate and glutamate metabolism; Glycine, serine and threonine metabolism; Cysteine and methionine metabolism; Lysine biosynthesis; Lysine degradation; Arginine and proline metabolism; Histidine metabolism; Phenylalanine metabolism; Peptidoglycan biosynthesis; Pyruvate metabolism
